Pathway: Selenocompound metabolism - Leuconostoc gelidum JB7
KEGG pathway lge00450
Organism: Leuconostoc gelidum JB7 (Prokaryotes > Bacteria > Bacilli > Leuconostoc)
Genes are placed on KEGG's reference pathway by orthology. The organism may not use every step.
Class: Metabolism > Metabolism of other amino acids

## Reactions
* L-Selenocysteine => L-Alanine + Hydrogen selenide. L-Selenocysteine + Reduced acceptor <=> Hydrogen selenide + L-Alanine + Acceptor (R03599, EC 4.4.1.16). Catalysed by cysteine desulfurase / selenocysteine lyase: C269_01200.
* L-Selenocysteine => L-Selenocystathionine. O-Phosphorylhomoserine + L-Selenocysteine <=> L-Selenocystathionine + Orthophosphate (R04944, EC 2.5.1.48). Catalysed by cystathionine gamma-synthase: C269_01835.
* L-Selenocystathionine => Selenohomocysteine. L-Selenocystathionine + H2O <=> Selenohomocysteine + Ammonia + Pyruvate (R04941, EC 4.4.1.13). Catalysed by cysteine-S-conjugate beta-lyase: C269_00685, C269_01840.
* L-Selenomethionine => Selenomethionyl-tRNA(Met). ATP + L-Selenomethionine + tRNA(Met) <=> AMP + Diphosphate + Selenomethionyl-tRNA(Met) (R04773, EC 6.1.1.10). Catalysed by methionyl-tRNA synthetase: C269_07525.
* L-Selenocysteine => L-Selenocystathionine. O-Succinyl-L-homoserine + L-Selenocysteine <=> L-Selenocystathionine + Succinate (R04946, EC 2.5.1.48). Catalysed by cystathionine gamma-synthase: C269_01835.
* Selenite => Hydrogen selenide. Hydrogen selenide + 3 NADP+ + 3 H2O <=> Selenite + 3 NADPH + 5 H+ (R03596, EC 1.8.1.9). Catalysed by thioredoxin reductase (NADPH): C269_03180, C269_06870.
* Methylselenic acid => Methaneselenol. 2 NADPH + 2 H+ + Methylselenic acid <=> 2 NADP+ + 2 H2O + Methaneselenol (R09372, EC 1.8.1.9). Catalysed by thioredoxin reductase (NADPH): C269_03180, C269_06870.
